# Ascorbate and aldarate metabolism - Methylobacterium brachiatum
KEGG pathway mbrc00053
Organism: Methylobacterium brachiatum (Prokaryotes > Bacteria > Alphaproteobacteria > Methylobacterium)
Derived from the reference map by orthology, which does not show that the pathway is active here.
Only part of this genome's gene assignments is listed here.
Class: Metabolism > Carbohydrate metabolism

Reactions
  D-Galactarate <=> 5-Dehydro-4-deoxy-D-glucarate. D-Galactarate <=> 5-Dehydro-4-deoxy-D-glucarate + H2O (R05608, EC 4.2.1.42). Catalysed by galactarate dehydratase: garD (EBB05_08450).
